EMBL GEMs Mycoplasma wenyonii str Massachusetts: Purine metabolism
Organism: Mycoplasma wenyonii str Massachusetts
3 reactions.
The model file names no subsystems; reactions are grouped by the subsystem or pathway that their identifiers have in BiGG, VMH, KEGG or MetaCyc, so a group may be only a fragment of its pathway.

reaction | equation | compartment | EC | gene rule | PMID
AICART2 | 5-Amino-1-(5-Phospho-D-ribosyl)imidazole-4-carboxamide + ATP + Formate → ADP + 5-Formamido-1-(5-phospho-D-ribosyl)imidazole-4-carboxamide + Phosphate | cytosol | 6.3.4.23 | - | -
DGNSK: Deoxyguanosine kinase | ATP + Deoxyguanosine → ADP + DGMP + H+ | cytosol | 2.7.1.113, 2.7.1.145, 2.7.1.74 | - | -
GNNUC: Gnnuc | Guanosine + H2O → Guanine + D-Ribose | cytosol | 3.2.2.8 | - | -